Organism: Desulfosudis oleivorans Hxd3. Proteins placed by automatic annotation (unreviewed entries).

Sub-pathway: (R)-pantoate from 3-methyl-2-oxobutanoate
Step 1 of 2: 3-methyl-2-oxobutanoate hydroxymethyltransferase (EC 2.1.2.11). Genes: panB (Dole_1084, A8ZX35)
  (6R)-5,10-methylene-5,6,7,8-tetrahydrofolate + 3-methyl-2-oxobutanoate + H2O = 2-dehydropantoate + (6S)-5,6,7,8-tetrahydrofolate [RHEA:11824]
Step 2 of 2: 2-dehydropantoate 2-reductase (EC 1.1.1.169). Genes: Dole_1979 (A8ZTA0)
  (R)-pantoate + NADP(+) = 2-dehydropantoate + NADPH + H(+) [RHEA:16233]

Sub-pathway: (R)-pantothenate from (R)-pantoate and beta-alanine
Step 1 of 1: pantoate--beta-alanine ligase (AMP-forming) (EC 6.3.2.1). Genes: panC (Dole_0042, A8ZRT5)
  (R)-pantoate + beta-alanine + ATP = (R)-pantothenate + AMP + diphosphate + H(+) [RHEA:10912]

Pathway: (R)-pantothenate biosynthesis (cofactor biosynthesis) in Desulfosudis oleivorans Hxd3.
